Pathway: beta-Lactam resistance - Campylobacter ureolyticus
KEGG pathway cure01501
Organism: Campylobacter ureolyticus (Prokaryotes > Bacteria > Campylobacterota > Campylobacter)
Projected from a reference pathway through KEGG orthologs, so not all of it need apply to this organism.
Class: Human Diseases > Drug resistance: antimicrobial

## Interactions and regulation (reference wiring, genes placed by orthology)
  Key: -> activation, -| inhibition, => induced expression, =| repressed expression, --- binding, -+- dissociation, ..> indirect effect, -/- lost interaction, ... state change.
  beta-Lactam antibiotics -| pbpA; mrdA; ftsI; the complex of cmeB + cmeA + cmeC/CUREO_1533 [tolC]

## Genes
  cmeA (CUREO_1492): multidrug efflux system CmeABC, periplasmic fusion protein CmeA [K03585]
  cmeB (CUREO_1493): multidrug efflux system CmeABC, inner membrane drug transporter CmeB [K18138]
  cmeC (CUREO_1494): multidrug efflux system CmeABC, outer membrane lipoprotein CmeC [K18139]
  CUREO_1533: type I secretion system, outer membrane protein, TolC family [K12340]
  pbpA (CUREO_0584): penicillin-binding protein 1A [K05366; EC 2.4.99.28, 3.4.16.4]
  mrdA (CUREO_0921): penicillin-binding protein 2 [K05515; EC 3.4.16.4]
  ftsI (CUREO_0590): cell division protein FtsI / penicillin-binding protein [K03587; EC 3.4.16.4]
